# Chromatin organisation > nucleosome remodeling > SWI/SNF chromatin remodeling complexes > BAF-type modules > component AN3/GIF

Organism: Aegilops tauschii
Source: MapMan bin assignment (PLAZA 5.0)

Genes assigned to this bin (1):
- AET4Gv20132100

Identifier: 12.4.1.2.1
Parent bin: Chromatin organisation > nucleosome remodeling > SWI/SNF chromatin remodeling complexes > BAF-type modules
